gh
Organism: Equus caballus

Receptors in cell-cell communication lists:
GHR: listed by ConnectomeDB2025; inferred from the human pair; PMID 12105275, 7862673
PRLR: listed by ConnectomeDB2025; inferred from the human pair; PMID 7984244, 9556914